One subsystem of 2781983.3 (emmamglass/ProbioticsAndWomensHealth), a genome-scale metabolic model of Brachybacterium epidermidis: 6 reactions and 1 gene.
The model file names no subsystems; reactions are grouped by the subsystem or pathway that their identifiers have in BiGG, VMH, KEGG or MetaCyc, so a group may be only a fragment of its pathway.
Identifiers like brz:CFK38_09615 are KEGG genes, often of other species, which seem to stand in for this genome's matching genes.

reaction | equation | compartment | EC | gene rule | PMID
2-(2'-methylthio)ethylmalate hydroxymutase | 2-(2'-Methylthio)ethylmalate <-> 3-(2'-Methylthio)ethylmalate | cytosol | 5.4.4.- | brz:CFK38_09615 | -
2-(3'-methylthio)heptylmalate hydroxymutase | 2-(7'-Methylthio)heptylmalate <-> 3-(7'-Methylthio)heptylmalate | cytosol | 5.4.4.- | brz:CFK38_09615 | -
2-(3'-methylthio)butylmalate hydroxymutase | 2-(4'-Methylthio)butylmalate <-> 3-(4'-Methylthio)butylmalate | cytosol | 5.4.4.- | brz:CFK38_09615 | -
2-(3'-methylthio)pentylmalate hydroxymutase | 2-(5'-Methylthio)pentylmalate <-> 3-(5'-Methylthio)pentylmalate | cytosol | 5.4.4.- | brz:CFK38_09615 | -
2-(3'-methylthio)hexylmalate hydroxymutase | 2-(6'-Methylthio)hexylmalate <-> 3-(6'-Methylthio)hexylmalate | cytosol | 5.4.4.- | brz:CFK38_09615 | -
2-(3'-methylthio)propylmalate hydroxymutase | 2-(3'-Methylthio)propylmalate <-> 3-(3'-Methylthio)propylmalate | cytosol | 5.4.4.- | brz:CFK38_09615 | -

Subsystem: Glucosinolate biosynthesis